A KEGG organism pathway
Organism: Oceanobacillus iheyensis (Prokaryotes > Bacteria > Bacilli > Oceanobacillus)
The steps and any description are KEGG's general ones. This genome's genes are matched to them by orthology.

## Genes
  nth (OB1757): endonuclease III (DNA repair) [K10773; EC 3.2.2.-, 4.2.99.18]
  OB2129: uracil-DNA glycosylase [K03648; EC 3.2.2.27]
  OB0896: A/G-specific adenine glycosylase [K03575; EC 3.2.2.31]
  OB0297: DNA-3-methyladenine glycosidase [K03652; EC 3.2.2.21]
  mutM (OB2162): formamidopyrimidine-DNA glycosidase [K10563; EC 3.2.2.23, 4.2.99.18]
  OB0533: 3-methyladenine-DNA glycosylase I [K01246; EC 3.2.2.20]
  OB0511: exodeoxyribonuclease [K01142; EC 3.1.11.2]
  nfo (OB1938): endonuclease IV [K01151; EC 3.1.21.2]
  polA (OB2163): DNA polymerase I [K02335; EC 2.7.7.7]
  OB2026: single-strand DNA-specific exonuclease [K07462; EC 3.1.-.-]
  OB0760: DNA ligase (polydeoxyribonucleotide synthase[NAD+]) [K01972; EC 6.5.1.2]

This pathway is Base excision repair - Oceanobacillus iheyensis.
KEGG pathway oih03410
Class: Genetic Information Processing > Replication and repair

Base excision repair (BER) is the predominant DNA damage repair pathway for the processing of small base lesions, derived from oxidation and alkylation damages. BER is normally defined as DNA repair initiated by lesion-specific DNA glycosylases and completed by either of the two sub-pathways: short-patch BER where only one nucleotide is replaced and long-patch BER where 2-13 nucleotides are replaced. Each sub-pathway of BER relies on the formation of protein complexes that assemble at the site of the DNA lesion and facilitate repair in a coordinated fashion. This process of complex formation appears to provide an increase in specificity and efficiency to the BER pathway, thereby facilitating the maintenance of genome integrity by preventing the accumulation of highly toxic repair intermediates.
